acyl-CoA hydrolysis

Organism: Solanum lycopersicum
Source: TomatoCyc table of 20230103 (computationally predicted pathway/genome database)

Reactions in order:
1. a 2,3,4-saturated fatty acyl CoA + H2O => a 2,3,4-saturated fatty acid + coenzyme A + H+ (EC 3.1.2.20; THIOESTER-RXN; location: periplasm (sensu Gram-negative Bacteria), cytosol)
   enzyme: acyl-CoA hydrolase, encoded by Solyc12g019490.2, Solyc09g042750.3, Solyc09g005390.3, Solyc06g076690.4, Solyc06g076680.5, Solyc01g094550.3, Solyc01g094530.4, Solyc01g091570.3, Solyc01g091560.2, Solyc01g091550.3

Genes (10): Solyc12g019490, Solyc09g042750, Solyc09g005390, Solyc06g076690, Solyc06g076680, Solyc01g094550, Solyc01g094530, Solyc01g091570, Solyc01g091560, Solyc01g091550

Identifier: PWY-5148
Synonyms: acyl-CoA thioesterase pathway
Pathway class: Fatty Acid and Lipid Biosynthesis
Evidence in the reference record: experimental

Summary (from the reference record of this pathway):
Acyl-CoA thioesterase hydrolyzes fatty acyl-CoAs to free fatty acids. In eukaryotes, the enzyme activity has been detected in the cytosol, ER, mitochondrion and peroxisome. In prokaryotes, the enzymes activity is localized in the periplasm and cytosol. The physiological roles of acyl-CoA thioesterase remain unclear. Works in animal and yeast shed some preliminary clue about the involvement of the enzyme in fatty acid oxidation. ACH2 is the first cloned plant acyl-CoA thioesterase[PMID 14660652]. The gene is highly expressed in mature tissues rather than in germinating seedlings where fatty acid beta-oxidation predominantly occurs. It indicates the role of ACH2 is not linked to fatty acid oxidation.
